Carbohydrate metabolism > oligosaccharide metabolism > galactinol synthase
Trifolium pratense, MapMan bin assignment (PLAZA 5.0)

Identifier: 3.4.1
Parent bin: Carbohydrate metabolism > oligosaccharide metabolism

Genes assigned to this bin (4):
TPR.G1657 TPR.G18339 TPR.G4143 TPR.G2643
